Organism: Vigna radiata
Source: PlantRegMap
Method: promoter scan with the factor's binding motif, no further support

Genes with the motif in their promoter (548):
AUX22D, Vradi0007s00470, Vradi0007s00710, Vradi0007s00840, Vradi0007s01100, Vradi0007s01610, Vradi0007s01820, Vradi0007s01870, Vradi0007s02230, Vradi0007s02260, Vradi0007s02290, Vradi0007s02310, Vradi0007s02540, Vradi0023s00430, Vradi0023s00740, Vradi0023s00980, Vradi0043s00060, Vradi0043s00080, Vradi0043s00240, Vradi0043s00510, Vradi0048s00060, Vradi0048s00400, Vradi0048s00670, Vradi0048s00870, Vradi0051s00100,
Vradi0051s00210, Vradi0051s00420, Vradi0051s00640, Vradi0070s00230, Vradi0070s00390, Vradi0083s00100, Vradi0083s00940, Vradi0083s00980, Vradi0086s00310, Vradi0086s00550, Vradi0091s00060, Vradi0100s00090, Vradi0108s00130, Vradi0111s00230, Vradi0111s00310, Vradi0134s00210, Vradi0134s00470, Vradi0134s00480, Vradi0137s00040, Vradi0146s00020, Vradi0147s00080, Vradi0155s00010, Vradi0155s00050, Vradi0160s00140, Vradi0160s00200,
Vradi0161s00120, Vradi0169s00040, Vradi0169s00060, Vradi0169s00210, Vradi0174s00010, Vradi0176s00040, Vradi0178s00030, Vradi0178s00060, Vradi0179s00010, Vradi0183s00080, Vradi0183s00120, Vradi0185s00040, Vradi0187s00060, Vradi0187s00070, Vradi0189s00040, Vradi0194s00080, Vradi0194s00170, Vradi0194s00310, Vradi0194s00330, Vradi0198s00100, Vradi01g00030, Vradi01g00420, Vradi01g01470, Vradi01g01650, Vradi01g02460,
Vradi01g02480, Vradi01g02490, Vradi01g02590, Vradi01g03090, Vradi01g03540, Vradi01g04510, Vradi01g04550, Vradi01g04570, Vradi01g04630, Vradi01g05140, Vradi01g05160, Vradi01g05850, Vradi01g06380, Vradi01g06440, Vradi01g06780, Vradi01g07750, Vradi01g08300, Vradi01g10260, Vradi01g10410, Vradi01g10800, Vradi01g11340, Vradi01g11640, Vradi01g11700, Vradi01g11720, Vradi01g11900,
Vradi01g12970, Vradi01g13610, Vradi01g13880, Vradi01g14410, Vradi01g14580, Vradi0206s00090, Vradi0207s00030, Vradi0207s00130, Vradi0214s00210, Vradi0221s00120, Vradi0222s00010, Vradi0223s00130, Vradi0228s00130, Vradi0230s00070, Vradi0238s00050, Vradi0239s00050, Vradi0246s00210, Vradi0246s00330, Vradi0251s00020, Vradi0263s00040, Vradi0267s00140, Vradi0275s00110, Vradi0276s00020, Vradi0294s00020, Vradi02g00450,
Vradi02g00550, Vradi02g01040, Vradi02g01540, Vradi02g02030, Vradi02g02090, Vradi02g02290, Vradi02g02750, Vradi02g03420, Vradi02g03680, Vradi02g03810, Vradi02g04620, Vradi02g05220, Vradi02g06160, Vradi02g06430, Vradi02g06570, Vradi02g06600, Vradi02g06720, Vradi02g07720, Vradi02g08560, Vradi02g08730, Vradi02g08850, Vradi02g09000, Vradi02g09270, Vradi02g09510, Vradi02g09630,
Vradi02g09700, Vradi02g10200, Vradi02g10480, Vradi02g10620, Vradi02g10830, Vradi02g11020, Vradi02g12730, Vradi02g13510, Vradi02g13530, Vradi02g14290, Vradi0304s00070, Vradi0307s00070, Vradi0315s00080, Vradi0322s00100, Vradi0360s00030, Vradi0360s00090, Vradi0363s00100, Vradi0363s00190, Vradi0365s00030, Vradi0368s00050, Vradi0373s00070, Vradi0390s00060, Vradi0399s00030, Vradi03g00380, Vradi03g01230,
Vradi03g01310, Vradi03g01680, Vradi03g03090, Vradi03g03100, Vradi03g03460, Vradi03g03550, Vradi03g04240, Vradi03g04250, Vradi03g04410, Vradi03g04620, Vradi03g05070, Vradi03g05670, Vradi03g06060, Vradi03g06350, Vradi03g06870, Vradi03g07090, Vradi03g07620, Vradi03g08390, Vradi0401s00070, Vradi0471s00010, Vradi0475s00060, Vradi04g00380, Vradi04g01300, Vradi04g01700, Vradi04g01750,
Vradi04g01770, Vradi04g01780, Vradi04g02040, Vradi04g02470, Vradi04g02610, Vradi04g03040, Vradi04g03910, Vradi04g04160, Vradi04g04560, Vradi04g05030, Vradi04g05390, Vradi04g05400, Vradi04g05550, Vradi04g05650, Vradi04g05950, Vradi04g06950, Vradi04g07720, Vradi04g07820, Vradi04g08220, Vradi04g08620, Vradi04g08680, Vradi04g08810, Vradi04g09100, Vradi04g09670, Vradi04g10190,
Vradi04g10490, Vradi04g10500, Vradi04g11510, Vradi0565s00010, Vradi05g00300, Vradi05g00400, Vradi05g00660, Vradi05g00820, Vradi05g01480, Vradi05g01660, Vradi05g01850, Vradi05g02040, Vradi05g03350, Vradi05g03850, Vradi05g05740, Vradi05g06070, Vradi05g06420, Vradi05g06960, Vradi05g07140, Vradi05g07620, Vradi05g08130, Vradi05g08360, Vradi05g08640, Vradi05g09080, Vradi05g10170,
Vradi05g10320, Vradi05g10500, Vradi05g11260, Vradi05g11270, Vradi05g11400, Vradi05g12350, Vradi05g12450, Vradi05g12490, Vradi05g13120, Vradi05g13370, Vradi05g13740, Vradi05g14040, Vradi05g14840, Vradi05g15600, Vradi05g15830, Vradi05g15940, Vradi05g16120, Vradi05g16270, Vradi05g16350, Vradi05g16390, Vradi05g17430, Vradi05g17580, Vradi05g17670, Vradi05g17800, Vradi05g17830,
Vradi05g18820, Vradi05g21170, Vradi05g21230, Vradi05g21740, Vradi05g22510, Vradi05g23140, Vradi06g00050, Vradi06g01580, Vradi06g02280, Vradi06g02440, Vradi06g02660, Vradi06g03270, Vradi06g03640, Vradi06g03970, Vradi06g04000, Vradi06g04030, Vradi06g04040, Vradi06g04270, Vradi06g04320, Vradi06g04350, Vradi06g04890, Vradi06g05070, Vradi06g05230, Vradi06g05600, Vradi06g06370,
Vradi06g07770, Vradi06g07840, Vradi06g08810, Vradi06g09080, Vradi06g09410, Vradi06g09450, Vradi06g09560, Vradi06g10040, Vradi06g10200, Vradi06g10340, Vradi06g10820, Vradi06g11270, Vradi06g11410, Vradi06g11640, Vradi06g12990, Vradi06g13240, Vradi06g13840, Vradi06g13930, Vradi06g14060, Vradi06g15170, Vradi06g15180, Vradi06g15440, Vradi06g15690, Vradi07g00040, Vradi07g00560,
Vradi07g01480, Vradi07g01580, Vradi07g01910, Vradi07g02450, Vradi07g02810, Vradi07g02900, Vradi07g03030, Vradi07g03150, Vradi07g03930, Vradi07g04060, Vradi07g04270, Vradi07g04350, Vradi07g04870, Vradi07g04970, Vradi07g06170, Vradi07g06390, Vradi07g06950, Vradi07g07970, Vradi07g08380, Vradi07g08740, Vradi07g08910, Vradi07g09120, Vradi07g09560, Vradi07g10120, Vradi07g10430,
Vradi07g10520, Vradi07g10530, Vradi07g10940, Vradi07g11290, Vradi07g11540, Vradi07g11590, Vradi07g11680, Vradi07g11720, Vradi07g13190, Vradi07g13730, Vradi07g14560, Vradi07g14670, Vradi07g14820, Vradi07g14850, Vradi07g14890, Vradi07g14940, Vradi07g15660, Vradi07g15770, Vradi07g16520, Vradi07g16810, Vradi07g17760, Vradi07g18380, Vradi07g18950, Vradi07g20030, Vradi07g20100,
Vradi07g20910, Vradi07g21320, Vradi07g21700, Vradi07g21930, Vradi07g22440, Vradi07g22520, Vradi07g22890, Vradi07g23520, Vradi07g23540, Vradi07g23810, Vradi07g24460, Vradi07g24910, Vradi07g25020, Vradi07g25330, Vradi07g26380, Vradi07g26440, Vradi07g27640, Vradi07g29170, Vradi07g29870, Vradi07g29940, Vradi07g29950, Vradi07g30200, Vradi07g30250, Vradi07g30690, Vradi07g30800,
Vradi08g00090, Vradi08g00210, Vradi08g00570, Vradi08g00580, Vradi08g00600, Vradi08g00860, Vradi08g01220, Vradi08g01300, Vradi08g02170, Vradi08g02630, Vradi08g03020, Vradi08g03100, Vradi08g03250, Vradi08g03710, Vradi08g04170, Vradi08g04560, Vradi08g05700, Vradi08g05710, Vradi08g07860, Vradi08g08630, Vradi08g09150, Vradi08g09180, Vradi08g09680, Vradi08g09970, Vradi08g10060,
Vradi08g10140, Vradi08g10490, Vradi08g10570, Vradi08g10980, Vradi08g11380, Vradi08g11430, Vradi08g12040, Vradi08g12200, Vradi08g12310, Vradi08g12360, Vradi08g13100, Vradi08g13740, Vradi08g13760, Vradi08g14630, Vradi08g14890, Vradi08g15970, Vradi08g16320, Vradi08g16410, Vradi08g17780, Vradi08g18520, Vradi08g18700, Vradi08g18750, Vradi08g19540, Vradi08g20600, Vradi08g21080,
Vradi08g21320, Vradi08g21390, Vradi08g21960, Vradi08g22020, Vradi08g22030, Vradi08g22140, Vradi08g22260, Vradi08g22450, Vradi08g22730, Vradi09g00040, Vradi09g00380, Vradi09g00550, Vradi09g01310, Vradi09g01690, Vradi09g02090, Vradi09g02410, Vradi09g02530, Vradi09g02840, Vradi09g03560, Vradi09g03920, Vradi09g04240, Vradi09g04400, Vradi09g06650, Vradi09g07500, Vradi09g07600,
Vradi09g07720, Vradi09g07970, Vradi09g07980, Vradi09g09930, Vradi10g00510, Vradi10g00720, Vradi10g01420, Vradi10g02010, Vradi10g02400, Vradi10g02970, Vradi10g03260, Vradi10g03370, Vradi10g04370, Vradi10g04420, Vradi10g05470, Vradi10g07240, Vradi10g07330, Vradi10g07890, Vradi10g07900, Vradi10g08610, Vradi10g08740, Vradi10g09050, Vradi10g10720, Vradi10g10830, Vradi10g10990,
Vradi10g11210, Vradi10g11290, Vradi10g11350, Vradi10g12210, Vradi10g12490, Vradi11g00440, Vradi11g00730, Vradi11g00780, Vradi11g00930, Vradi11g02240, Vradi11g02420, Vradi11g02560, Vradi11g02590, Vradi11g02600, Vradi11g02830, Vradi11g02840, Vradi11g03220, Vradi11g03250, Vradi11g03730, Vradi11g04310, Vradi11g04520, Vradi11g05380, Vradi11g06420, Vradi11g06800, Vradi11g06820,
Vradi11g07100, Vradi11g07140, Vradi11g07150, Vradi11g07460, Vradi11g07620, Vradi11g07730, Vradi11g08050, Vradi11g08250, Vradi11g08560, Vradi11g09500, Vradi11g09690, Vradi11g09980, Vradi11g10500, Vradi11g10650, Vradi11g10870, Vradi11g10980, Vradi11g11160, Vradi11g11230, Vradi11g11740, Vradi11g11950, Vradi11g12010, Vradi11g12920, Vradi2142s00010

Regulon: Vradi0146s00050 targets
